A KEGG organism pathway
Organism: Sphingobacterium multivorum (Prokaryotes > Bacteria > Bacteroidota > Sphingobacterium)
Projected from a reference pathway through KEGG orthologs, so not all of it need apply to this organism.

Reaction sequence 1
(1) 5-(2-Hydroxyethyl)-4-methylthiazole => 4-Methyl-5-(2-phosphooxyethyl)thiazole. ATP + 5-(2-Hydroxyethyl)-4-methylthiazole <=> ADP + 4-Methyl-5-(2-phosphooxyethyl)thiazole (R04448, EC 2.7.1.50). Catalysed by hydroxyethylthiazole kinase: thiM (I6J00_08620).
(2) New starting compound: 4-Amino-5-hydroxymethyl-2-methylpyrimidine => 4-Amino-2-methyl-5-(phosphooxymethyl)pyrimidine. ATP + 4-Amino-5-hydroxymethyl-2-methylpyrimidine <=> ADP + 4-Amino-2-methyl-5-(phosphooxymethyl)pyrimidine (R03471, EC 2.7.1.49). Catalysed by hydroxymethylpyrimidine/phosphomethylpyrimidine kinase: thiD (I6J00_08630).
(3) 4-Amino-2-methyl-5-(phosphooxymethyl)pyrimidine => 4-Amino-5-hydroxymethyl-2-methylpyrimidine diphosphate. ATP + 4-Amino-2-methyl-5-(phosphooxymethyl)pyrimidine <=> ADP + 4-Amino-5-hydroxymethyl-2-methylpyrimidine diphosphate (R04509, EC 2.7.4.7). Catalysed by hydroxymethylpyrimidine/phosphomethylpyrimidine kinase: thiD.
(4) 4-Amino-5-hydroxymethyl-2-methylpyrimidine diphosphate + 4-Methyl-5-(2-phosphooxyethyl)thiazole => Thiamin monophosphate. 4-Amino-5-hydroxymethyl-2-methylpyrimidine diphosphate + 4-Methyl-5-(2-phosphooxyethyl)thiazole <=> Diphosphate + Thiamin monophosphate (R03223, EC 2.5.1.3). Catalysed by thiamine-phosphate pyrophosphorylase: I6J00_06545, thiE (I6J00_06550), thiE (I6J00_08625).

Reaction sequence 2 (genes listed for only part of it)
(1) Sulfur-carrier protein => Adenylyl-[sulfur-carrier protein]. Reaction R07459. No gene is listed for this step.
(2) Adenylyl-[sulfur-carrier protein] => Thiocarboxy-[sulfur-carrier protein]. Reaction R07461. No gene is listed for this step.
(3) New starting compound: L-Tyrosine => Iminoglycine. L-Tyrosine + S-Adenosyl-L-methionine + Reduced acceptor <=> Iminoglycine + 4-Cresol + 5'-Deoxyadenosine + L-Methionine + Acceptor (R10246, EC 4.1.99.19). Catalysed by 2-iminoacetate synthase: thiH (I6J00_06560).
(4) 1-Deoxy-D-xylulose 5-phosphate + Iminoglycine + Thiocarboxy-[sulfur-carrier protein] => 2-[(2R,5Z)-2-Carboxy-4-methylthiazol-5(2H)-ylidene]ethyl phosphate. 1-Deoxy-D-xylulose 5-phosphate + Iminoglycine + Thiocarboxy-[sulfur-carrier protein] <=> 2-[(2R,5Z)-2-Carboxy-4-methylthiazol-5(2H)-ylidene]ethyl phosphate + Sulfur-carrier protein + 2 H2O (R10247, EC 2.8.1.10). Catalysed by thiazole synthase: I6J00_06555.
(5) 2-[(2R,5Z)-2-Carboxy-4-methylthiazol-5(2H)-ylidene]ethyl phosphate => 2-(2-Carboxy-4-methylthiazol-5-yl)ethyl phosphate. Reaction R09977. No gene is listed for this step.
(6) New starting compound: Aminoimidazole ribotide => 4-Amino-2-methyl-5-(phosphooxymethyl)pyrimidine. Aminoimidazole ribotide + S-Adenosyl-L-methionine <=> 4-Amino-2-methyl-5-(phosphooxymethyl)pyrimidine + 5'-Deoxyadenosine + L-Methionine + Formate + CO (R03472, EC 4.1.99.17). Catalysed by phosphomethylpyrimidine synthase: thiC (I6J00_06540).
(7) 4-Amino-2-methyl-5-(phosphooxymethyl)pyrimidine => 4-Amino-5-hydroxymethyl-2-methylpyrimidine diphosphate. Reaction R04509 (thiD), as in step 3 of reaction sequence 1.
(8) 4-Amino-5-hydroxymethyl-2-methylpyrimidine diphosphate + 2-(2-Carboxy-4-methylthiazol-5-yl)ethyl phosphate => Thiamin monophosphate. 4-Amino-5-hydroxymethyl-2-methylpyrimidine diphosphate + 2-(2-Carboxy-4-methylthiazol-5-yl)ethyl phosphate <=> Thiamin monophosphate + Diphosphate + CO2 (R10712, EC 2.5.1.3). Catalysed by thiamine-phosphate pyrophosphorylase: I6J00_06545, thiE.
(9) Thiamin monophosphate => Thiamin diphosphate. ATP + Thiamin monophosphate <=> ADP + Thiamin diphosphate (R00617, EC 2.7.4.16). Catalysed by thiamine-monophosphate kinase: thiL (I6J00_16900).

Further reactions
Thiamin monophosphate => Thiamine. Thiamin monophosphate + H2O <=> Thiamine + Orthophosphate (R02135, EC 3.1.3.1, 3.1.3.100). Catalysed by alkaline phosphatase: I6J00_04365, I6J00_20380; ribosome biogenesis GTPase / thiamine phosphate phosphatase: rsgA (I6J00_01435), rsgA (I6J00_15905).
Thiamin diphosphate => Thiamin monophosphate. Thiamin diphosphate + H2O <=> Thiamin monophosphate + Orthophosphate (R00615, EC 3.6.1.-). Catalysed by ribosome biogenesis GTPase / thiamine phosphate phosphatase: rsgA.
Thiamin diphosphate => Thiamin triphosphate. Thiamin diphosphate + ADP <=> Thiamin triphosphate + AMP (R11319, EC 2.7.4.3). Catalysed by adenylate kinase: I6J00_08070.
Thiamine => 4-Amino-5-hydroxymethyl-2-methylpyrimidine + 5-(2-Hydroxyethyl)-4-methylthiazole. Thiamine + H2O <=> 4-Amino-5-hydroxymethyl-2-methylpyrimidine + 5-(2-Hydroxyethyl)-4-methylthiazole + H+ (R02133, EC 3.5.99.2). Catalysed by thiaminase (transcriptional activator TenA): tenA (I6J00_08635).
4-Amino-5-aminomethyl-2-methylpyrimidine => 4-Amino-5-hydroxymethyl-2-methylpyrimidine. 4-Amino-5-aminomethyl-2-methylpyrimidine + H2O <=> 4-Amino-5-hydroxymethyl-2-methylpyrimidine + Ammonia (R09993, EC 3.5.99.2). Catalysed by thiaminase (transcriptional activator TenA): tenA.
D-Glyceraldehyde 3-phosphate + Pyruvate => 1-Deoxy-D-xylulose 5-phosphate. Pyruvate + D-Glyceraldehyde 3-phosphate <=> 1-Deoxy-D-xylulose 5-phosphate + CO2 (R05636, EC 2.2.1.7). Catalysed by 1-deoxy-D-xylulose-5-phosphate synthase: I6J00_04740, I6J00_16910.
[Enzyme]-cysteine + L-Cysteine => [Enzyme]-S-sulfanylcysteine. [Enzyme]-cysteine + L-Cysteine <=> [Enzyme]-S-sulfanylcysteine + L-Alanine (R07460, EC 2.8.1.7). Catalysed by cysteine desulfurase: I6J00_06300, I6J00_08145, I6J00_22465.

This pathway is Thiamine metabolism - Sphingobacterium multivorum.
KEGG pathway smui00730
Class: Metabolism > Metabolism of cofactors and vitamins

Modules complete in this genome
Thiamine salvage pathway, HMP/HET => TMP (M00899)
